Phytohormone action > signalling peptides > NCRP (non-cysteine-rich-peptide) category > CIF-peptide activity > CIF-precursor polypeptide
Helianthus annuus, MapMan bin assignment (PLAZA 5.0)

Identifier: 11.10.1.4.2
Parent bin: Phytohormone action > signalling peptides > NCRP (non-cysteine-rich-peptide) category > CIF-peptide activity

Genes assigned to this bin (2):
- HanXRQChr04g0127791
- HanXRQChr16g0505401
